Regulon: Achn015881 targets (part 2 of 6)
Species: Actinidia chinensis
Database: PlantRegMap
Method: promoter scan with the factor's binding motif, no further support

Genes with the motif in their promoter, continued:
Achn084631, Achn034491, Achn179201, Achn268531, Achn048401, Achn210151, Achn024361, Achn370681, Achn214971, Achn357801, Achn070181, Achn261201, Achn302881, Achn259391, Achn282811, Achn315591, Achn035371, Achn316141, Achn359461, Achn231361, Achn150101, Achn218421, Achn287891, Achn034781, Achn323891,
Achn011571, Achn368371, Achn326031, Achn069421, Achn212871, Achn216891, Achn359581, Achn150191, Achn294601, Achn296741, Achn144631, Achn168331, Achn040211, Achn362941, Achn362901, Achn033591, Achn132811, Achn168511, Achn073301, Achn161071, Achn197041, Achn235481, Achn256661, Achn054331, Achn261871,
Achn065671, Achn298731, Achn349291, Achn330281, Achn172181, Achn278771, Achn151741, Achn016671, Achn088781, Achn356441, Achn031261, Achn153531, Achn114411, Achn101781, Achn163211, Achn195981, Achn068801, Achn290061, Achn195011, Achn171061, Achn277651, Achn329451, Achn060441, Achn107411, Achn045281,
Achn047971, Achn161711, Achn307761, Achn121911, Achn262981, Achn115421, Achn283411, Achn226551, Achn368871, Achn360601, Achn031461, Achn055301, Achn119421, Achn354771, Achn288731, Achn297931, Achn226641, Achn052891, Achn270211, Achn311851, Achn043791, Achn171941, Achn113361, Achn174591, Achn157461,
Achn350731, Achn213211, Achn099291, Achn000871, Achn317801, Achn260731, Achn266891, Achn141651, Achn337231, Achn359771, Achn253741, Achn157621, Achn103811, Achn373791, Achn018111, Achn312371, Achn005041, Achn091611, Achn174431, Achn276201, Achn188391, Achn223001, Achn177031, Achn199121, Achn366371,
Achn346721, Achn193661, Achn241841, Achn226631, Achn361331, Achn389081, Achn026041, Achn065971, Achn195741, Achn291521, Achn250711, Achn265091, Achn080991, Achn029941, Achn257641, Achn104951, Achn090171, Achn253601, Achn194031, Achn323291, Achn017391, Achn231531, Achn053091, Achn113681, Achn272511,
Achn247261, Achn005981, Achn318671, Achn377791, Achn054951, Achn149981, Achn133451, Achn056581, Achn075781, Achn337901, Achn224641, Achn241011, Achn250961, Achn068431, Achn333561, Achn092761, Achn323531, Achn075651, Achn119331, Achn378201, Achn387821, Achn042391, Achn371651, Achn140871, Achn390621,
Achn045861, Achn323651, Achn330271, Achn052961, Achn231121, Achn286601, Achn245491, Achn177241, Achn377451, Achn102761, Achn122681, Achn177191, Achn069781, Achn085951, Achn108871, Achn270721, Achn009331, Achn235431, Achn145601, Achn358721, Achn234661, Achn075821, Achn356781, Achn310091, Achn259251,
Achn138431, Achn239341, Achn088121, Achn177391, Achn057061, Achn231891, Achn018961, Achn159951, Achn214551, Achn156531, Achn056501, Achn381001, Achn096631, Achn275571, Achn037891, Achn370311, Achn316281, Achn141611, Achn002721, Achn142191, Achn166671, Achn067001, Achn361831, Achn102211, Achn378501,
Achn282701, Achn172511, Achn121341, Achn051351, Achn003011, Achn121321, Achn011601, Achn152531, Achn121771, Achn382461, Achn092071, Achn194631, Achn282161, Achn360531, Achn224061, Achn205001, Achn112311, Achn075031, Achn049381, Achn334641, Achn093841, Achn042541, Achn379311, Achn333891, Achn166171,
Achn280701, Achn043631, Achn338281, Achn207791, Achn042281, Achn036431, Achn133831, Achn027711, Achn013171, Achn054681, Achn226391, Achn278521, Achn173751, Achn058131, Achn017651, Achn041761, Achn085921, Achn242541, Achn189701, Achn096621, Achn103831, Achn279021, Achn276821, Achn366911, Achn038781,
Achn144451, Achn208631, Achn003021, Achn066311, Achn047961, Achn179751, Achn023061, Achn065561, Achn312471, Achn364481, Achn126611, Achn048261, Achn044721, Achn079021, Achn054131, Achn182271, Achn286711, Achn242931, Achn346701, Achn004641, Achn312921, Achn147441, Achn086911, Achn099521, Achn008691,
Achn141631, Achn068811, Achn176841, Achn168031, Achn307281, Achn321911, Achn270201, Achn072761, Achn391021, Achn006051, Achn077101, Achn231141, Achn079431, Achn376941, Achn107371, Achn149601, Achn126121, Achn117501, Achn301111, Achn123451, Achn241111, Achn103281, Achn105991, Achn156381, Achn278821,
Achn010891, Achn283171, Achn325671, Achn316541, Achn171231, Achn113071, Achn261691, Achn112921, Achn123581, Achn190191, Achn243741, Achn175731, Achn352401, Achn106471, Achn019441, Achn093021, Achn389521, Achn080321, Achn180701, Achn128171, Achn328621, Achn160561, Achn096181, Achn258011, Achn213961,
Achn385101, Achn139841, Achn012781, Achn235871, Achn207331, Achn271561, Achn277711, Achn074031, Achn228111, Achn062621, Achn297151, Achn118761, Achn237401, Achn070191, Achn051591, Achn353211, Achn127521, Achn252291, Achn003781, Achn153171, Achn315631, Achn349421, Achn152771, Achn336211, Achn383731,
Achn099821, Achn342391, Achn146291, Achn062401, Achn122411, Achn060421, Achn132751, Achn260411, Achn113761, Achn277221, Achn171221, Achn325771, Achn274331, Achn354731, Achn279811, Achn289411, Achn301921, Achn003751, Achn335471, Achn293181, Achn300861, Achn352341, Achn126211, Achn032321, Achn106371,
Achn368661, Achn131321, Achn343231, Achn049261, Achn311081, Achn325581, Achn068371, Achn114641, Achn002621, Achn275871, Achn147151, Achn187271, Achn049471, Achn236861, Achn345071, Achn113101, Achn098121, Achn026201, Achn326231, Achn288701, Achn326751, Achn311101, Achn124171, Achn021101, Achn201281,
Achn177831, Achn321811, Achn344141, Achn366071, Achn189561, Achn095801, Achn040571, Achn007021, Achn047381, Achn189031, Achn310301, Achn220521, Achn254741, Achn166531, Achn044131, Achn349951, Achn119121, Achn276081, Achn326371, Achn274741, Achn129381, Achn113751, Achn131721, Achn200311, Achn053631,
Achn353591, Achn217291, Achn090331, Achn189741, Achn002441, Achn138521, Achn277911, Achn052151, Achn233791, Achn065221, Achn252451, Achn076321, Achn152181, Achn125651, Achn352991, Achn190501, Achn342461, Achn259051, Achn066541, Achn048801, Achn303941, Achn045791, Achn065131, Achn357541, Achn236651,
Achn377921, Achn320261, Achn238881, Achn177321, Achn186801, Achn029251, Achn234631, Achn113191, Achn002511, Achn318281, Achn268441, Achn106011, Achn072881, Achn269401, Achn309161, Achn181971, Achn081141, Achn041991, Achn378321, Achn101321, Achn270331, Achn127841, Achn122561, Achn103511, Achn076121,
Achn154461, Achn217491, Achn153081, Achn307571, Achn009161, Achn265701, Achn074431, Achn030831, Achn188861, Achn169841, Achn314251, Achn069811, Achn036991, Achn019121, Achn230641, Achn097061, Achn085691, Achn165481, Achn108251, Achn320011, Achn224131, Achn036471, Achn026441, Achn103731, Achn153711,
Achn082901, Achn275691, Achn124851, Achn193291, Achn186931, Achn370231, Achn235651, Achn068461, Achn214101, Achn178651, Achn286041, Achn269481, Achn338661, Achn250551, Achn316091, Achn245221, Achn019471, Achn085811, Achn168151, Achn335581, Achn097781, Achn320101, Achn379961, Achn185551, Achn039221,
Achn202551, Achn007481, Achn124281, Achn278331, Achn168281, Achn105121, Achn319881, Achn039041, Achn021401, Achn303331, Achn380751, Achn205651, Achn043201, Achn044451, Achn275951, Achn248321, Achn050031, Achn020011, Achn218311, Achn009791, Achn349621, Achn207541, Achn112261, Achn137721, Achn327511,
Achn182871, Achn235931, Achn025661, Achn167451, Achn272291, Achn022281, Achn223261, Achn296471, Achn161951, Achn069891, Achn163661, Achn219781, Achn161421, Achn103611, Achn000751, Achn267891, Achn138211, Achn248401, Achn302701, Achn262301, Achn113391, Achn324471, Achn027091, Achn170921, Achn149401,
Achn269231, Achn059801, Achn092941, Achn074711, Achn170601, Achn232511, Achn185381, Achn307231, Achn344001, Achn002061, Achn368981, Achn357151, Achn060191, Achn051671, Achn335731, Achn063361, Achn107221, Achn135741, Achn136791, Achn384301, Achn314171, Achn051811, Achn274171, Achn008201, Achn238111,
Achn196241, Achn288951, Achn274491, Achn137251, Achn340501, Achn052591, Achn370981, Achn311261, Achn049241, Achn141441, Achn355631, Achn346821, Achn296231, Achn094631, Achn024161, Achn262531, Achn229621, Achn096701, Achn082011, Achn302081, Achn162041, Achn147941, Achn070881, Achn099341, Achn191131,
Achn227681, Achn219621, Achn145811, Achn202861, Achn241341, Achn356961, Achn169011, Achn090381, Achn022091, Achn374601, Achn082271, Achn305891, Achn055021, Achn282921, Achn201991, Achn328731, Achn023571, Achn239631, Achn311211, Achn117691, Achn360911, Achn204431, Achn059051, Achn220001, Achn033831,
Achn131611, Achn269471, Achn115141, Achn172051, Achn173531, Achn261471, Achn281701, Achn152971, Achn101581, Achn233881, Achn115611, Achn303791, Achn141221, Achn363961, Achn224461, Achn153211, Achn043091, Achn004551, Achn386931, Achn291341, Achn378591, Achn129051, Achn219381, Achn295051, Achn162651,
Achn131161, Achn344321, Achn135521, Achn084881, Achn089551, Achn269331, Achn194911, Achn068551, Achn286881, Achn188591, Achn188031, Achn361341, Achn085561, Achn326661, Achn041611, Achn176781, Achn218401, Achn243041, Achn173911, Achn144911, Achn276071, Achn172141, Achn348931, Achn019671, Achn358901,
Achn293071, Achn217411, Achn127971, Achn134861, Achn364891, Achn024281, Achn163181, Achn169121, Achn194371, Achn313581, Achn016131, Achn002371, Achn200371, Achn287011, Achn342981, Achn108381, Achn365201, Achn304351, Achn266921, Achn201881, Achn141261, Achn215621, Achn241381, Achn229201, Achn115651,
Achn056361, Achn282641, Achn178011, Achn127741, Achn284991, Achn236331, Achn135241, Achn193071, Achn317631, Achn040361, Achn324881, Achn108291, Achn186581, Achn359961, Achn145891, Achn008301, Achn185391, Achn125481, Achn175241, Achn007631, Achn342431, Achn166501, Achn271961, Achn010901, Achn256171,
Achn301341, Achn261821, Achn205321, Achn122041, Achn042431, Achn365811, Achn050101, Achn250421, Achn292361, Achn020481, Achn066421, Achn185211, Achn038461, Achn297611, Achn206361, Achn036671, Achn042791, Achn029341, Achn225111, Achn368101, Achn316401, Achn023461, Achn055001, Achn230911, Achn131691,
Achn194881, Achn030381, Achn018521, Achn129551, Achn013131, Achn023081, Achn258381, Achn067301, Achn285051, Achn133021, Achn260871, Achn083191, Achn162901, Achn091651, Achn387101, Achn029861, Achn045831, Achn230321, Achn199291, Achn022311, Achn254241, Achn308111, Achn329061, Achn190841, Achn123211,
Achn288511, Achn003631, Achn368531, Achn254911, Achn278091, Achn353051, Achn067351, Achn061531, Achn296121, Achn178091, Achn069661, Achn093491, Achn331441, Achn300101, Achn162581, Achn294791, Achn135301, Achn211211, Achn113901, Achn152131, Achn273991, Achn117911, Achn374231, Achn020701, Achn202441,
Achn138531, Achn336251, Achn337241, Achn070801, Achn034421, Achn259281, Achn272831, Achn076621, Achn323111, Achn236001, Achn042261, Achn332721, Achn146521, Achn023151, Achn351431, Achn141821, Achn017291, Achn006241, Achn213411, Achn355141, Achn196271, Achn294331, Achn319281, Achn111191, Achn206681,
Achn387071, Achn230221, Achn046761, Achn213841, Achn153011, Achn013321, Achn073461, Achn294861, Achn014471, Achn182611, Achn272241, Achn025161, Achn237981, Achn237411, Achn196941, Achn160771, Achn071351, Achn106701, Achn196031, Achn119261, Achn145681, Achn088731, Achn072421, Achn370541, Achn110571,
Achn383631, Achn152641, Achn309071, Achn100641, Achn362021, Achn043921, Achn368891, Achn177611, Achn206551, Achn233271, Achn225291, Achn243751, Achn107601, Achn378531, Achn084271, Achn272051, Achn149461, Achn167351, Achn051361, Achn068271, Achn313711, Achn124841, Achn340061, Achn194621, Achn199721,
Achn171681, Achn352281, Achn132561, Achn358501, Achn212821, Achn253511, Achn368181, Achn233731, Achn146781, Achn044701, Achn207531, Achn102931, Achn051341, Achn002361, Achn028461, Achn032031, Achn144481, Achn051481, Achn348231, Achn056531, Achn057361, Achn278671, Achn234961, Achn106821, Achn128101,
Achn241701, Achn090761, Achn307131, Achn378641, Achn088591, Achn216591, Achn232641, Achn332401, Achn049991, Achn161451, Achn321771, Achn181271, Achn102611, Achn136551, Achn134511, Achn030001, Achn089971, Achn008031, Achn116341, Achn272221, Achn279611, Achn349511, Achn158821, Achn310691, Achn261941,
Achn312071, Achn045971, Achn310261, Achn147571, Achn123491, Achn017221, Achn189831, Achn281531, Achn246961, Achn079841, Achn203801, Achn361961, Achn331921, Achn368921, Achn283661, Achn246701, Achn210301, Achn089071, Achn242151, Achn271921, Achn006571, Achn216761, Achn075181, Achn030791, Achn224221,
Achn132341, Achn150281, Achn384211, Achn377901, Achn087121, Achn326741, Achn017051, Achn257801, Achn143891, Achn214881, Achn164801, Achn148401, Achn337271, Achn246501, Achn211061, Achn087621, Achn173331, Achn181371, Achn006261, Achn072641, Achn252471, Achn003641, Achn161781, Achn255531, Achn235551,
Achn154321, Achn332221, Achn036071, Achn231011, Achn082201, Achn345091, Achn053221, Achn158601, Achn284131, Achn041741, Achn199551, Achn070551, Achn338141, Achn296571, Achn146731, Achn093441, Achn267911, Achn284701, Achn082191, Achn232361, Achn219131, Achn059471, Achn309581, Achn110011, Achn313061,
Achn314041, Achn363101, Achn385921, Achn061361, Achn108031, Achn301381, Achn202111, Achn345451, Achn040541, Achn103151, Achn089561, Achn006211, Achn320691, Achn040451, Achn012001, Achn113501, Achn310231, Achn078261, Achn274221, Achn197591, Achn166071, Achn129101, Achn073901, Achn054281, Achn248221,
Achn354041, Achn073391, Achn048301, Achn305871, Achn081181, Achn101961, Achn110251, Achn353001, Achn360921, Achn340831, Achn211551, Achn211291, Achn311991, Achn089661, Achn355611, Achn097821, Achn041071, Achn275811, Achn315751, Achn115091, Achn285251, Achn140421, Achn358641, Achn323381, Achn269121,
Achn169371, Achn052991, Achn028921, Achn266701, Achn386251, Achn069771, Achn248581, Achn134231, Achn172161, Achn064071, Achn293511, Achn335761, Achn058101, Achn063611, Achn111601, Achn205641, Achn118941, Achn348381, Achn206431, Achn292561, Achn135111, Achn274141, Achn043851, Achn134721, Achn039651,
Achn243371, Achn170361, Achn254331, Achn160221, Achn131111, Achn132051, Achn371441, Achn048871, Achn132221, Achn078751, Achn058041, Achn234421, Achn138611, Achn070621, Achn323221, Achn073141, Achn208711, Achn087471, Achn261631, Achn345751, Achn076751, Achn113601, Achn269431, Achn371061, Achn245821,
Achn123351, Achn162001, Achn384491, Achn202011, Achn196491, Achn184321, Achn112641, Achn053191, Achn201741, Achn032121, Achn139901, Achn129091, Achn311111, Achn003571, Achn280501, Achn384921, Achn336991, Achn256471, Achn089691, Achn273271, Achn371711, Achn301271, Achn222901, Achn157841, Achn043081,
Achn090701, Achn042751, Achn106971, Achn295471, Achn261511, Achn099381, Achn225761, Achn265761, Achn209601, Achn027541, Achn293491, Achn230371, Achn225491, Achn152691, Achn003821, Achn025631, Achn338361, Achn036331, Achn015181, Achn109841, Achn022831, Achn274691, Achn161381, Achn256321, Achn003911,
Achn180911, Achn000511, Achn105481, Achn002941, Achn259421, Achn056161, Achn164451, Achn321951, Achn059631, Achn090261, Achn338421, Achn272091, Achn341231, Achn069301, Achn206031, Achn153321, Achn264551, Achn357931, Achn215951, Achn070051, Achn366241, Achn343871, Achn187561, Achn321571, Achn040251,
Achn006951, Achn330191, Achn059961, Achn276491, Achn061341, Achn070721, Achn035261, Achn313181, Achn209091, Achn192421, Achn207031, Achn298901, Achn196481, Achn076541, Achn259531, Achn174851, Achn054421, Achn040901, Achn185781, Achn107891, Achn252551, Achn195171, Achn365841, Achn084201, Achn050751,
Achn188201, Achn174921, Achn116681, Achn192801, Achn337941, Achn311761, Achn311901, Achn317841, Achn012441, Achn319631, Achn362871, Achn382271, Achn286911, Achn225601, Achn104471, Achn094531, Achn320961, Achn006451, Achn232831, Achn283091, Achn176931, Achn318301, Achn240811, Achn149561, Achn216541,
Achn020961, Achn376791, Achn334631, Achn235121, Achn131041, Achn090071, Achn210521, Achn282031, Achn088081, Achn003511, Achn229291, Achn035211, Achn213151, Achn105501, Achn317781, Achn062031, Achn117511, Achn178481, Achn183391, Achn205611, Achn272421, Achn196201, Achn165101, Achn257181, Achn181401,
Achn130351, Achn149041, Achn246511, Achn349801, Achn034431, Achn251881, Achn181171, Achn007791, Achn264811, Achn169171, Achn177071, Achn047001, Achn107621, Achn136591, Achn062211, Achn040741, Achn055181, Achn230141, Achn181831, Achn110091, Achn121981, Achn088871, Achn375091, Achn116941, Achn183231,
Achn206041, Achn224561, Achn195111, Achn341401, Achn147621, Achn088001, Achn210761, Achn046721, Achn255551, Achn380451, Achn036201, Achn225481, Achn310511, Achn043041, Achn034231, Achn175361, Achn014771, Achn032781, Achn153161, Achn025571, Achn157381, Achn148511, Achn223481, Achn144431, Achn011421,
Achn259011, Achn331201, Achn384801, Achn012751, Achn104481, Achn093191, Achn376931, Achn389251, Achn107581, Achn363781, Achn297681, Achn340821, Achn175221, Achn377671, Achn200801, Achn084211, Achn130511, Achn350951, Achn042191, Achn345561, Achn225301, Achn309001, Achn045521, Achn361081, Achn270471,
Achn147961, Achn333581, Achn157691, Achn213031, Achn350991, Achn119871, Achn098781, Achn209821, Achn077081, Achn296811, Achn036461, Achn349131, Achn001641, Achn003491, Achn025861, Achn239621, Achn332681, Achn229391, Achn242091, Achn095171, Achn071251, Achn009411, Achn364881, Achn190141, Achn088011,
Achn131371, Achn011741, Achn213191, Achn093131, Achn183791, Achn196821, Achn056801, Achn181951, Achn095091, Achn249991, Achn072321, Achn190351, Achn379001, Achn298981, Achn054981, Achn129271, Achn202511, Achn125541, Achn201651, Achn248811, Achn012801, Achn185841, Achn040621, Achn290241, Achn282621,
Achn381371, Achn192971, Achn016981, Achn242531, Achn356851, Achn288291, Achn079131, Achn352951, Achn146171, Achn370181, Achn292461, Achn170981, Achn310031, Achn136831, Achn250261, Achn390041, Achn269591, Achn003271, Achn310501, Achn030111, Achn058461, Achn203631, Achn184841, Achn182621, Achn042701,
Achn071731, Achn216081, Achn217811, Achn174611, Achn185581, Achn283711, Achn091441, Achn011511, Achn157921, Achn151911, Achn061321, Achn270881, Achn378801, Achn196091, Achn222741, Achn375141, Achn212201, Achn325411, Achn189721, Achn278161, Achn109161, Achn296541, Achn231521, Achn224451, Achn351061,
Achn226821, Achn248651, Achn167291, Achn046291, Achn127821, Achn296421, Achn059541, Achn071911, Achn387581, Achn363251, Achn047111, Achn116871, Achn085041, Achn193391, Achn379141, Achn289131, Achn021041, Achn085391, Achn298091, Achn169031, Achn133801, Achn230301, Achn330361, Achn373861, Achn037641,
Achn012701, Achn017881, Achn215041, Achn091721, Achn356051, Achn164331, Achn130181, Achn105661, Achn118991, Achn050311, Achn385741, Achn142031, Achn128861, Achn332371, Achn083081, Achn016691, Achn216711, Achn055131, Achn045691, Achn089261, Achn254341, Achn189751, Achn110361, Achn143351, Achn243121,
Achn368751, Achn047441, Achn052581, Achn052141, Achn185071, Achn133791, Achn084121, Achn104561, Achn129661, Achn290691, Achn282971, Achn390071, Achn147701, Achn175811, Achn367851, Achn004711, Achn094411, Achn104631, Achn182721, Achn001801, Achn010861, Achn217741, Achn023841, Achn249591, Achn134531,
Achn209211, Achn145721, Achn019051, Achn233771, Achn184381, Achn222521, Achn275901, Achn225421, Achn357381, Achn223941, Achn027251, Achn359501, Achn112711, Achn013771, Achn070291, Achn140701, Achn046321, Achn001311, Achn257651, Achn102231, Achn058401, Achn362361, Achn273391, Achn123701, Achn144111,
Achn277761, Achn062251, Achn254051, Achn017721, Achn041651, Achn275201, Achn033921, Achn259651, Achn314211, Achn349241, Achn132121, Achn268971, Achn162781, Achn380101, Achn192631, Achn295861, Achn283321, Achn346881, Achn123441, Achn148531, Achn033431, Achn251531, Achn299791, Achn114701, Achn375431,
Achn022261, Achn120321, Achn069821, Achn029351, Achn120851, Achn052161, Achn289631, Achn083441, Achn367781, Achn359661, Achn053011, Achn200641, Achn019741, Achn159601, Achn022561, Achn355721, Achn116391, Achn204141, Achn300701, Achn374681, Achn113851, Achn164611, Achn344581, Achn203721, Achn050091,
Achn269661, Achn037151, Achn174531, Achn296491, Achn218701, Achn230451, Achn108751, Achn115991, Achn174341, Achn355531, Achn330431, Achn287051, Achn081401, Achn092881, Achn248901, Achn357451, Achn291391, Achn291221, Achn218251, Achn042001, Achn294421, Achn165281, Achn136581, Achn362411, Achn279241,
Achn207191, Achn087761, Achn130261, Achn068621, Achn202681, Achn258891, Achn279511, Achn155741, Achn081851, Achn325631, Achn035701, Achn083461, Achn057351, Achn302951, Achn208661, Achn252701, Achn074781, Achn097351, Achn011271, Achn105011, Achn002781, Achn069411, Achn256801, Achn278661, Achn238851,
Achn312171, Achn383571, Achn386051, Achn310851, Achn218221, Achn168891, Achn156211, Achn029131, Achn330241, Achn140081, Achn053301, Achn317551, Achn093691, Achn084291, Achn267841, Achn033551, Achn053201, Achn086971, Achn126131, Achn050181, Achn133311, Achn109991, Achn295921, Achn010221, Achn206251,
Achn187941, Achn023021, Achn339301, Achn128341, Achn067631, Achn356011, Achn373301, Achn133121, Achn185991, Achn189371, Achn158181, Achn031961, Achn186711, Achn369661, Achn189151, Achn110301, Achn104751, Achn090181, Achn351521, Achn101651, Achn205071, Achn338161, Achn351111, Achn190461, Achn123811,
Achn350871, Achn062781, Achn260341, Achn139341, Achn127041, Achn110331, Achn287211, Achn305431, Achn030771, Achn057511, Achn219951, Achn231641, Achn108641, Achn012201, Achn235101, Achn073071, Achn135761, Achn221891, Achn055371, Achn194261, Achn196061, Achn252411, Achn348301, Achn318611, Achn005851,
Achn213601, Achn299921, Achn372381, Achn385611, Achn160371, Achn363301, Achn241911, Achn029691, Achn080361, Achn151981, Achn007121, Achn216601, Achn288471, Achn157281, Achn348121, Achn190381, Achn247921, Achn389231, Achn139831, Achn096411, Achn064171, Achn110551, Achn158241, Achn123371, Achn074041,
Achn256921, Achn136001, Achn252691, Achn289691, Achn364041, Achn346671, Achn007361, Achn022521, Achn096601, Achn309521, Achn172331, Achn073791, Achn158421, Achn206761, Achn337181, Achn082801, Achn321131, Achn197421, Achn336601, Achn220131, Achn017441, Achn315781, Achn019971, Achn167101, Achn296861,
Achn316161, Achn232941, Achn087661, Achn324781, Achn373171, Achn099731, Achn006531, Achn189911, Achn116851, Achn194711, Achn065381, Achn376851, Achn046781, Achn148781, Achn279471, Achn205581, Achn163761, Achn124661, Achn000811, Achn380691, Achn095971, Achn283811, Achn288911, Achn288841, Achn211601,
Achn167411, Achn203561, Achn095671, Achn090861, Achn303321, Achn283341, Achn064221, Achn214051, Achn041141, Achn248021, Achn188851, Achn180961, Achn354171, Achn329581, Achn267971, Achn129141, Achn286491, Achn362821, Achn151601, Achn109081, Achn007931, Achn252801, Achn360451, Achn367401, Achn094891,
Achn272131, Achn354881, Achn291161, Achn375491, Achn240971, Achn331011, Achn068261, Achn059831, Achn375391, Achn132211, Achn027491, Achn178401, Achn103461, Achn202721, Achn129071, Achn231781, Achn184621, Achn337101, Achn363971, Achn235721, Achn389191, Achn078361, Achn179271, Achn236511, Achn181161,
Achn055031, Achn148011, Achn299001, Achn112581, Achn064421, Achn267091, Achn325341, Achn131811, Achn120281, Achn105921, Achn314341, Achn326401, Achn383081, Achn095071, Achn211701, Achn149591, Achn307041, Achn132331, Achn325211, Achn155951, Achn156471, Achn167161, Achn376491, Achn208151, Achn197091,
Achn065661, Achn050301, Achn388891, Achn202581, Achn090091, Achn178891, Achn370041, Achn369391, Achn020471, Achn041341, Achn101191, Achn342471, Achn116121, Achn248741, Achn059841, Achn200971, Achn186871, Achn096651, Achn366531, Achn030081, Achn091511, Achn105361, Achn108611, Achn103181, Achn281691,
Achn294301, Achn114741, Achn342741, Achn327811, Achn065491, Achn288921, Achn041881, Achn137461, Achn305081, Achn048941, Achn169201, Achn120641, Achn032991, Achn254511, Achn055961, Achn222221, Achn347391, Achn106811, Achn155101, Achn048681, Achn200101, Achn381741, Achn190991, Achn142061, Achn304611,
Achn193001, Achn215541, Achn362441, Achn253371, Achn113651, Achn049191, Achn073001, Achn009071, Achn027591, Achn096011, Achn361291, Achn003651, Achn266111, Achn042781, Achn118371, Achn095741, Achn352111, Achn208091, Achn048031, Achn132801, Achn292911, Achn118631, Achn359381, Achn161311, Achn278471,
Achn289601, Achn263951, Achn331481, Achn342321, Achn371331, Achn343651, Achn340241, Achn247111, Achn328611, Achn062961, Achn079721, Achn146511, Achn207241, Achn275661, Achn315021, Achn012061, Achn150571, Achn003881, Achn232701, Achn024951, Achn294901, Achn390481, Achn081271, Achn347081, Achn239131,
Achn108001, Achn034851, Achn129821, Achn316911, Achn278441, Achn180291, Achn214111, Achn108571, Achn032281, Achn294451, Achn239461, Achn113471, Achn295201, Achn014201, Achn108341, Achn229881, Achn251291, Achn263101, Achn013941, Achn387621, Achn130731, Achn020361, Achn037861, Achn101851, Achn208541,
Achn335891, Achn293171, Achn142071, Achn031971, Achn158401, Achn169441, Achn155911, Achn066101, Achn095181, Achn077631, Achn297441, Achn208851, Achn166791, Achn368431, Achn156141, Achn059571, Achn388921, Achn303431, Achn211731, Achn165721, Achn294731, Achn202101, Achn141701, Achn303361, Achn164911,
Achn387351, Achn143601, Achn046811, Achn107081, Achn331031, Achn191301, Achn036401, Achn231481, Achn049351, Achn095641, Achn311891, Achn235541, Achn062811, Achn363261, Achn081281, Achn341881, Achn256351, Achn284271, Achn370871, Achn269211, Achn220101, Achn327601, Achn064541, Achn363151, Achn321621,
Achn029121, Achn206951, Achn050501, Achn129111, Achn094001, Achn322491, Achn332341, Achn008411, Achn007241, Achn274341, Achn001001, Achn300011, Achn165851, Achn319371, Achn323071, Achn349261, Achn131331, Achn366321, Achn188831, Achn114621, Achn228551, Achn143941, Achn023131, Achn111781, Achn205821,
Achn002261, Achn035801, Achn164291, Achn021561, Achn225241, Achn100821, Achn003531, Achn056851, Achn208141, Achn073171, Achn028601, Achn059561, Achn222381, Achn178701, Achn198741, Achn093551, Achn167381, Achn218461, Achn222731, Achn020501, Achn135151, Achn301251, Achn231851, Achn158771, Achn110141,
Achn152081, Achn386571, Achn149991, Achn274561, Achn387061, Achn116631, Achn008741, Achn169091, Achn284501, Achn177171, Achn344751, Achn250931, Achn186311, Achn093871, Achn098421, Achn130821, Achn310361, Achn291001, Achn189271, Achn092931, Achn303381, Achn013081, Achn354581, Achn140071, Achn149261,
Achn043211, Achn115831, Achn086261, Achn216061, Achn213391, Achn336981, Achn229171, Achn383161, Achn325881, Achn177821, Achn213971, Achn305541, Achn200191, Achn312501, Achn220461, Achn064851, Achn149311, Achn158001, Achn318471, Achn175711, Achn057881, Achn366701, Achn370281, Achn236481, Achn307691,
Achn221631, Achn229071, Achn023431, Achn103401, Achn128221, Achn262281, Achn321511, Achn249611, Achn303281, Achn233021, Achn005551, Achn187651, Achn101811, Achn167141, Achn225791, Achn017091, Achn099861, Achn068491, Achn319491, Achn013731, Achn034951, Achn165251, Achn284881, Achn002131, Achn192441,
Achn129511, Achn032611, Achn266621, Achn125321, Achn095101, Achn108421, Achn343381, Achn062951, Achn191991, Achn323871, Achn289171, Achn258301, Achn069471, Achn390261, Achn121021, Achn030621, Achn294131, Achn072051, Achn349691, Achn029241, Achn264561, Achn334061, Achn010601, Achn025521, Achn238861,
Achn302641, Achn202201, Achn193771, Achn211751, Achn276981, Achn118661, Achn174331, Achn138581, Achn345421, Achn228451, Achn309781, Achn173201, Achn043111, Achn255401, Achn250411, Achn351321, Achn070921, Achn259091, Achn379191, Achn322021, Achn166741, Achn007901, Achn068191, Achn161481, Achn091781,
Achn005331, Achn131221, Achn092511, Achn162211, Achn161871, Achn260741, Achn287711, Achn309771, Achn160811, Achn024351, Achn337421, Achn234931, Achn291031, Achn305801, Achn023301, Achn125291, Achn114111, Achn046231, Achn288991, Achn307311, Achn332531, Achn141621, Achn362631, Achn298951, Achn142741,
Achn363891, Achn159841, Achn178551, Achn114601, Achn319561, Achn366291, Achn357281, Achn371471, Achn119971, Achn142231, Achn177911, Achn271481, Achn050441, Achn153101, Achn189321, Achn173421, Achn352091, Achn349231, Achn259111, Achn188411, Achn326111, Achn385271, Achn026821, Achn308651, Achn264581,
Achn126351, Achn294181, Achn131071, Achn339221, Achn361311, Achn184811, Achn073531, Achn263591, Achn036961, Achn298051, Achn145251, Achn330841, Achn007271, Achn212151, Achn189401, Achn258201, Achn012291, Achn383861, Achn234881, Achn300721, Achn189621, Achn159961, Achn017431, Achn095711, Achn384761,
Achn358681, Achn135391, Achn347231, Achn008781, Achn046141, Achn250751, Achn273161, Achn037971, Achn236121, Achn246551, Achn139111, Achn016451, Achn064731, Achn271081, Achn356391, Achn084241, Achn260581, Achn068581, Achn032171, Achn098161, Achn071571, Achn023921, Achn122341, Achn013781, Achn254681,
Achn240511, Achn282051, Achn014441, Achn267511, Achn191461, Achn216551, Achn379211, Achn023761, Achn245831, Achn008611, Achn002191, Achn349791, Achn052611, Achn141511, Achn007731, Achn284831, Achn253061, Achn346981, Achn219251, Achn308701, Achn097521, Achn329851, Achn366311, Achn069271, Achn091731,
Achn284531, Achn084791, Achn250741, Achn341251, Achn367321, Achn367771, Achn383891, Achn145951, Achn341621, Achn278971, Achn222551, Achn197691, Achn333321, Achn218211, Achn347721, Achn155581, Achn201601, Achn317621, Achn171021, Achn377111, Achn367181, Achn097411, Achn024811, Achn223711, Achn247491,
Achn294981, Achn358541, Achn118491, Achn106211, Achn173241, Achn156811, Achn012861, Achn067801, Achn021511, Achn270491, Achn097851, Achn220641, Achn351551, Achn339801, Achn177651, Achn205411, Achn315101, Achn308091, Achn241691, Achn154101, Achn274731, Achn250981, Achn006041, Achn158161, Achn211121,
Achn158411, Achn118061, Achn122061, Achn288671, Achn004281, Achn054891, Achn208491, Achn257561, Achn229501, Achn102001, Achn161731, Achn039341, Achn312121, Achn304551, Achn213931, Achn002771, Achn167041, Achn164651, Achn235301, Achn293391, Achn142341, Achn203021, Achn108771, Achn353231, Achn061701,
Achn298491, Achn148321, Achn225161, Achn128191, Achn154701, Achn103111, Achn208291, Achn239581, Achn311621, Achn297621, Achn353291, Achn347041, Achn037031, Achn307751, Achn208011, Achn134091, Achn364131, Achn280571, Achn383711, Achn239911, Achn199691, Achn337301, Achn124961, Achn230131, Achn390331,
Achn391071, Achn079261, Achn274401, Achn173461, Achn060971, Achn252591, Achn152031, Achn162661, Achn337291, Achn312271, Achn096451, Achn004131, Achn188291, Achn244361, Achn213001, Achn131351, Achn121091, Achn103631, Achn199701, Achn022551, Achn166661, Achn294711, Achn149651, Achn187841, Achn098901,
Achn301551, Achn237721, Achn039661, Achn112681, Achn265711, Achn227131, Achn125981, Achn120001, Achn108681, Achn136911, Achn217311, Achn361301, Achn380631, Achn256231, Achn083731, Achn076101, Achn238381, Achn293681, Achn105681, Achn370121, Achn354611, Achn034661, Achn301391, Achn016541, Achn245541
